Gut microbiome atlas model msp_0472: Starch and sucrose metabolism
Organism: unclassified Clostridiales Family XIII. Incertae Sedis (metagenomic species pangenome msp_0472)
12 reactions.
The model file names no subsystems; reactions are grouped by the subsystem or pathway that their identifiers have in BiGG, VMH, KEGG or MetaCyc, so a group may be only a fragment of its pathway.

- H+ + UDPglucuronate <=> CO2 + UDP-xylose in the cytosol. UDP-D-glucuronate carboxy-lyase (EC 4.1.1.35), no gene assigned.
- UDPglucuronate <=> UDPgalacturonate in the cytosol. UDPglucuronate 4-epimerase (EC 5.1.3.6), no gene assigned.
- Phosphate + H+ + Starch <=> Glucose-1-phosphate + Amylose in the cytosol. 1,4-alpha-D-Glucan:orthophosphate alpha-D-glucosyltransferase (EC 2.4.1.1), no gene assigned.
- ATP + Glucose-1-phosphate <=> PPi + ADPglucose in the cytosol. ATP:alpha-D-glucose-1-phosphate adenyltransferase (EC 2.7.7.27), no gene assigned.
- H+ + TRHL + Protein N-pros-phosphohistidine => Trehalose 6-phosphate + Protein histidine in the cytosol. rxn11965 (EC 2.7.1.69), no gene assigned.
- H2O + Trehalose 6-phosphate => D-Glucose + D-glucose-6-phosphate in the cytosol. alpha,alpha-Trehalose-6-phosphate phosphoglucohydrolase (EC 3.2.1.122, 3.2.1.93), no gene assigned.
- Maltose + Amylotriose <=> D-Glucose + Maltotetraose in the cytosol. Amylomaltase (maltotriose) (EC 2.4.1.25), no gene assigned.
- Maltose + Maltotetraose <=> D-Glucose + Maltopentaose in the cytosol. Amylomaltase (maltotetraose) (EC 2.4.1.25), no gene assigned.
- Maltose + Maltopentaose <=> D-Glucose + Maltohexaose in the cytosol. Amylomaltase (maltopentaose) (EC 2.4.1.25), no gene assigned.
- Starch => 4 D-Glucose + Maltose in the cytosol. 1,4-alpha-D-Glucan maltohydrolase (EC 3.2.1.2), no gene assigned.
- H2O + Maltose => 2 D-Glucose in the cytosol. alpha-D-Glucoside glucohydrolase (EC 3.2.1.20), no gene assigned.
- H+ + Maltose + Protein N-pros-phosphohistidine => maltose-6-phosphate + Protein histidine in the cytosol. Protein-N(pai)-phosphohistidine:sugar N(pai)-phosphotransferase (EC 2.7.1.69), no gene assigned.